Pathway: Other types of O-glycan biosynthesis - Pseudocercospora fijiensis
KEGG pathway pfj00514
Organism: Pseudocercospora fijiensis (Eukaryotes > Fungi > Ascomycetes > Dothideomycetes)
Derived from the reference map by orthology, which does not show that the pathway is active here.
Class: Metabolism > Glycan biosynthesis and metabolism

## Reactions
  Dolichyl phosphate D-mannose + [Protein]-L-serine <=> Dolichyl phosphate + G13027 (R07620, EC 2.4.1.109). Catalysed by dolichyl-phosphate-mannose-protein mannosyltransferase: MYCFIDRAFT_214425, MYCFIDRAFT_53876, MYCFIDRAFT_72354.
  GDP-D-mannose + G13027 <=> GDP + G10737 (R09300, EC 2.4.1.-). Catalysed by alpha 1,2-mannosyltransferase: MYCFIDRAFT_14938, MYCFIDRAFT_216578.
  GDP-D-mannose + G10737 <=> GDP + G10842 (R09301, EC 2.4.1.-). Catalysed by alpha 1,2-mannosyltransferase: MYCFIDRAFT_14938, MYCFIDRAFT_216578.
